A KEGG organism pathway
Organism: Setaria italica (foxtail millet) (Eukaryotes > Plants > Monocots > Grass family)
Derived from the reference map by orthology, which does not show that the pathway is active here.

[Reaction sequence 1]
1) L-Phenylalanine => trans-Cinnamate. L-Phenylalanine <=> trans-Cinnamate + Ammonia (R00697, EC 4.3.1.24, 4.3.1.25). Catalysed by phenylalanine ammonia-lyase: 101756700, 101780720, 101781123, 101781518, 101781925; phenylalanine/tyrosine ammonia-lyase: 101756300, 101780319, 101766005.
2) trans-Cinnamate => 4-Coumarate. trans-Cinnamate + [Reduced NADPH---hemoprotein reductase] + Oxygen <=> 4-Coumarate + [Oxidized NADPH---hemoprotein reductase] + H2O (R02253, EC 1.14.14.91). Catalysed by trans-cinnamate 4-monooxygenase: 101773281, 101768416.
3) New starting compound: L-Tyrosine => 4-Coumarate. L-Tyrosine <=> 4-Coumarate + Ammonia (R00737, EC 4.3.1.25). Catalysed by phenylalanine/tyrosine ammonia-lyase: 101756300, 101780319, 101766005.
4) 4-Coumarate => p-Coumaroyl-CoA. ATP + 4-Coumarate + CoA <=> AMP + Diphosphate + p-Coumaroyl-CoA (R01616, EC 6.2.1.12). Catalysed by 4-coumarate--CoA ligase: 101762300, 101764384, 101769243, 101766826, 101776259, 101770138, 101775054, 101781746, 101757683, 101776596, 101769729, 101781346, 101780161, 101773471, 101776033, 101774168.
5) p-Coumaroyl-CoA => 4-Hydroxycinnamyl aldehyde. 4-Hydroxycinnamyl aldehyde + CoA + NADP+ <=> p-Coumaroyl-CoA + NADPH + H+ (R01615, EC 1.2.1.44). Catalysed by cinnamoyl-CoA reductase: 101755442, 101785020, 101756000, 101756805, 101757221, 101761894, 101784783, 101763396, 101779528.
6) 4-Hydroxycinnamyl aldehyde => 4-Coumaryl alcohol. 4-Hydroxycinnamyl aldehyde + NADPH + H+ <=> 4-Coumaryl alcohol + NADP+ (R07437, EC 1.1.1.195). Catalysed by cinnamyl-alcohol dehydrogenase: 101781334, 101769241, 101774322, 101776008, 101786111, 101782190, 101774546, 101758441, 101756145, 101756551, 101757369.
7) From the product of step 4: p-Coumaroyl-CoA => 4-Coumaroylshikimate. p-Coumaroyl-CoA + Shikimate <=> CoA + 4-Coumaroylshikimate (R02416, EC 2.3.1.133). Catalysed by shikimate O-hydroxycinnamoyltransferase: 101772973, 101777158, 101777570, 101778785, 101760763, 101761166, 101753438, 101755357, 101766579, 101772566, 101778570.
8) 4-Coumaroylshikimate => 5-O-Caffeoylshikimic acid. 4-Coumaroylshikimate + [Reduced NADPH---hemoprotein reductase] + Oxygen <=> 5-O-Caffeoylshikimic acid + [Oxidized NADPH---hemoprotein reductase] + H2O (R06582, EC 1.14.14.96). Catalysed by 5-O-(4-coumaroyl)-D-quinate 3'-monooxygenase: 101771055.
9) 5-O-Caffeoylshikimic acid => Caffeoyl-CoA. 5-O-Caffeoylshikimic acid + CoA <=> Caffeoyl-CoA + Shikimate (R07433, EC 2.3.1.133). Catalysed by shikimate O-hydroxycinnamoyltransferase: 101772973, 101777158, 101777570, 101778785, 101760763, 101761166, 101753438, 101755357, 101766579, 101772566, 101778570.
10) Caffeoyl-CoA => Feruloyl-CoA. S-Adenosyl-L-methionine + Caffeoyl-CoA <=> S-Adenosyl-L-homocysteine + Feruloyl-CoA (R01942, EC 2.1.1.104). Catalysed by caffeoyl-CoA O-methyltransferase: 101780609.
11) Feruloyl-CoA => Coniferyl aldehyde. Coniferyl aldehyde + CoA + NADP+ <=> Feruloyl-CoA + NADPH + H+ (R02193, EC 1.2.1.44). Catalysed by cinnamoyl-CoA reductase: 101755442, 101785020, 101756000, 101756805, 101757221, 101761894, 101784783, 101763396, 101779528.
12) Coniferyl aldehyde => Coniferyl alcohol. Coniferyl alcohol + NADP+ <=> Coniferyl aldehyde + NADPH + H+ (R02593, EC 1.1.1.195). Catalysed by cinnamyl-alcohol dehydrogenase: 101781334, 101769241, 101774322, 101776008, 101786111, 101782190, 101774546, 101758441, 101756145, 101756551, 101757369.
13) From the product of step 11: Coniferyl aldehyde => 5-Hydroxyconiferaldehyde. Coniferyl aldehyde + NADPH + H+ + Oxygen <=> 5-Hydroxyconiferaldehyde + NADP+ + H2O (R06572, EC 1.14.13.-). Catalysed by ferulate-5-hydroxylase: 101770139.
14) 5-Hydroxyconiferaldehyde => Sinapoyl aldehyde. 5-Hydroxyconiferaldehyde + S-Adenosyl-L-methionine <=> Sinapoyl aldehyde + S-Adenosyl-L-homocysteine (R06576, EC 2.1.1.68). Catalysed by caffeic acid 3-O-methyltransferase / acetylserotonin O-methyltransferase / flavone 3'-O-methyltransferase: 101765311.
15) Sinapoyl aldehyde => Sinapyl alcohol. Sinapyl alcohol + NADP+ <=> Sinapoyl aldehyde + NADPH + H+ (R03918, EC 1.1.1.195). Catalysed by cinnamyl-alcohol dehydrogenase: 101781334, 101769241, 101774322, 101776008, 101786111, 101782190, 101774546, 101758441, 101756145, 101756551, 101757369.

[Further reactions]
trans-Cinnamate => Cinnamoyl-CoA. ATP + trans-Cinnamate + CoA <=> AMP + Diphosphate + Cinnamoyl-CoA (R02255, EC 6.2.1.12). Catalysed by 4-coumarate--CoA ligase: 101762300, 101764384, 101769243, 101766826, 101776259, 101770138, 101775054, 101781746, 101757683, 101776596, 101769729, 101781346, 101780161, 101773471, 101776033, 101774168.
Cinnamoyl-CoA => Cinnamaldehyde. Cinnamaldehyde + CoA + NADP+ <=> Cinnamoyl-CoA + NADPH + H+ (R02506, EC 1.2.1.44). Catalysed by cinnamoyl-CoA reductase: 101755442, 101785020, 101756000, 101756805, 101757221, 101761894, 101784783, 101763396, 101779528.
Cinnamoyl-CoA => p-Coumaroyl-CoA. Cinnamoyl-CoA + [Reduced NADPH---hemoprotein reductase] + Oxygen <=> p-Coumaroyl-CoA + [Oxidized NADPH---hemoprotein reductase] + H2O (R08815, EC 1.14.14.91). Catalysed by trans-cinnamate 4-monooxygenase: 101773281, 101768416.
p-Coumaroyl-CoA => p-Coumaroyl quinic acid. p-Coumaroyl-CoA + Quinate <=> CoA + p-Coumaroyl quinic acid (R07432, EC 2.3.1.133). Catalysed by shikimate O-hydroxycinnamoyltransferase: 101772973, 101777158, 101777570, 101778785, 101760763, 101761166, 101753438, 101755357, 101766579, 101772566, 101778570.
p-Coumaroyl quinic acid => Chlorogenate. p-Coumaroyl quinic acid + [Reduced NADPH---hemoprotein reductase] + Oxygen <=> Chlorogenate + [Oxidized NADPH---hemoprotein reductase] + H2O (R04342, EC 1.14.14.96). Catalysed by 5-O-(4-coumaroyl)-D-quinate 3'-monooxygenase: 101771055.
Chlorogenate => Caffeoyl-CoA. Caffeoyl-CoA + Quinate <=> CoA + Chlorogenate (R01945, EC 2.3.1.133). Catalysed by shikimate O-hydroxycinnamoyltransferase: 101772973, 101777158, 101777570, 101778785, 101760763, 101761166, 101753438, 101755357, 101766579, 101772566, 101778570.
Caffeoyl-CoA => Caffeic aldehyde. Caffeic aldehyde + CoA + NADP+ <=> Caffeoyl-CoA + NADPH + H+ (R01941, EC 1.2.1.44). Catalysed by cinnamoyl-CoA reductase: 101755442, 101785020, 101756000, 101756805, 101757221, 101761894, 101784783, 101763396, 101779528.
Caffeic aldehyde => Caffeyl alcohol. Caffeic aldehyde + NADPH + H+ <=> Caffeyl alcohol + NADP+ (R06571, EC 1.1.1.195). Catalysed by cinnamyl-alcohol dehydrogenase: 101781334, 101769241, 101774322, 101776008, 101786111, 101782190, 101774546, 101758441, 101756145, 101756551, 101757369.
Caffeyl alcohol => Coniferyl alcohol. Caffeyl alcohol + S-Adenosyl-L-methionine <=> Coniferyl alcohol + S-Adenosyl-L-homocysteine (R06575, EC 2.1.1.68). Catalysed by caffeic acid 3-O-methyltransferase / acetylserotonin O-methyltransferase / flavone 3'-O-methyltransferase: 101765311.
Coniferyl alcohol <=> Guaiacyl lignin (R02596, EC 1.11.1.7). Catalysed by peroxidase: 101758277, 101779763, 101760193, 101768840, 101766856, 101765346, 101766030, 101786185, 101760583, 101779806, 101757067, 101783109, 101757720, 101758359, 101763748, 101764555, 101756531, 101758680, 101760480, 101778334, 101758209, 101779898, 101780714, 101759739, 101786325, 101786716, 101783171, 101782224, 101775750, 101758864, 101759264, 101759673, 101760077, 101765212, 101765618, 101759025, 101763346, 101764149, 101776457, 101779481, 101759894, 101774598, 101774991, 101775401, 101775807, 101775549, 101775962, 101776368, 101757317, 101761528, 101771903, 101753704, 101761446, 101778311, 101770542, 101770951, 101771343, 101772496, 101776301, 101779151, 101763208, 101763613, 101764017, 101764825, 111255652, 101757149, 101757536, 101780248, 101780647, 101766751, 101782290, 101775109, 101775512, 101775928, 101776333, 101757192, 101785533, 101753695, 101776237, 101777887, 101778284, 101772567, 101781049, 101782279, 101757315, 101777590, 101778009, 101778405, 101778806, 101765161, 101773534, 101786070, 101774929, 101776191, 101763258, 101763664, 101753387, 101753799, 101754194, 101755294, 101755700, 101756102, 101756505, 101757113, 101754543, 101755352, 101778697, 101779463, 101782535, 101782429, 101771235, 101759461, 101783234, 101783643, 101763937, 101764346, 101764750, 101764963, 101763195, 101782497, 101764788, 101757945, 101757689, 101765668, 101766082, 101766490, 101767314, 101779210, 101775003, 101755213, 101769975, 101754287, 101756919, 101776354, 101785869, 101769201, 101764064, 101756652, 111255817, 101758456, 111256430, 111257863; peroxiredoxin 6: 101757638.
Coniferyl alcohol => 5-Hydroxyconiferyl alcohol. Coniferyl alcohol + NADPH + H+ + Oxygen <=> 5-Hydroxyconiferyl alcohol + NADP+ + H2O (R06573, EC 1.14.13.-). Catalysed by ferulate-5-hydroxylase: 101770139.
5-Hydroxyconiferyl alcohol => Sinapyl alcohol. 5-Hydroxyconiferyl alcohol + S-Adenosyl-L-methionine <=> Sinapyl alcohol + S-Adenosyl-L-homocysteine (R06577, EC 2.1.1.68). Catalysed by caffeic acid 3-O-methyltransferase / acetylserotonin O-methyltransferase / flavone 3'-O-methyltransferase: 101765311.
Sinapyl alcohol <=> Syringyl lignin (R03919, EC 1.11.1.7). Catalysed by peroxidase: 101758277, 101779763, 101760193, 101768840, 101766856, 101765346, 101766030, 101786185, 101760583, 101779806, 101757067, 101783109, 101757720, 101758359, 101763748, 101764555, 101756531, 101758680, 101760480, 101778334, 101758209, 101779898, 101780714, 101759739, 101786325, 101786716, 101783171, 101782224, 101775750, 101758864, 101759264, 101759673, 101760077, 101765212, 101765618, 101759025, 101763346, 101764149, 101776457, 101779481, 101759894, 101774598, 101774991, 101775401, 101775807, 101775549, 101775962, 101776368, 101757317, 101761528, 101771903, 101753704, 101761446, 101778311, 101770542, 101770951, 101771343, 101772496, 101776301, 101779151, 101763208, 101763613, 101764017, 101764825, 111255652, 101757149, 101757536, 101780248, 101780647, 101766751, 101782290, 101775109, 101775512, 101775928, 101776333, 101757192, 101785533, 101753695, 101776237, 101777887, 101778284, 101772567, 101781049, 101782279, 101757315, 101777590, 101778009, 101778405, 101778806, 101765161, 101773534, 101786070, 101774929, 101776191, 101763258, 101763664, 101753387, 101753799, 101754194, 101755294, 101755700, 101756102, 101756505, 101757113, 101754543, 101755352, 101778697, 101779463, 101782535, 101782429, 101771235, 101759461, 101783234, 101783643, 101763937, 101764346, 101764750, 101764963, 101763195, 101782497, 101764788, 101757945, 101757689, 101765668, 101766082, 101766490, 101767314, 101779210, 101775003, 101755213, 101769975, 101754287, 101756919, 101776354, 101785869, 101769201, 101764064, 101756652, 111255817, 101758456, 111256430, 111257863; peroxiredoxin 6: 101757638.
5-Hydroxyconiferyl alcohol <=> 5-Hydroxy-guaiacyl lignin (R07443, EC 1.11.1.7). Catalysed by peroxidase: 101758277, 101779763, 101760193, 101768840, 101766856, 101765346, 101766030, 101786185, 101760583, 101779806, 101757067, 101783109, 101757720, 101758359, 101763748, 101764555, 101756531, 101758680, 101760480, 101778334, 101758209, 101779898, 101780714, 101759739, 101786325, 101786716, 101783171, 101782224, 101775750, 101758864, 101759264, 101759673, 101760077, 101765212, 101765618, 101759025, 101763346, 101764149, 101776457, 101779481, 101759894, 101774598, 101774991, 101775401, 101775807, 101775549, 101775962, 101776368, 101757317, 101761528, 101771903, 101753704, 101761446, 101778311, 101770542, 101770951, 101771343, 101772496, 101776301, 101779151, 101763208, 101763613, 101764017, 101764825, 111255652, 101757149, 101757536, 101780248, 101780647, 101766751, 101782290, 101775109, 101775512, 101775928, 101776333, 101757192, 101785533, 101753695, 101776237, 101777887, 101778284, 101772567, 101781049, 101782279, 101757315, 101777590, 101778009, 101778405, 101778806, 101765161, 101773534, 101786070, 101774929, 101776191, 101763258, 101763664, 101753387, 101753799, 101754194, 101755294, 101755700, 101756102, 101756505, 101757113, 101754543, 101755352, 101778697, 101779463, 101782535, 101782429, 101771235, 101759461, 101783234, 101783643, 101763937, 101764346, 101764750, 101764963, 101763195, 101782497, 101764788, 101757945, 101757689, 101765668, 101766082, 101766490, 101767314, 101779210, 101775003, 101755213, 101769975, 101754287, 101756919, 101776354, 101785869, 101769201, 101764064, 101756652, 111255817, 101758456, 111256430, 111257863; peroxiredoxin 6: 101757638.
Caffeic aldehyde => Coniferyl aldehyde. Caffeic aldehyde + S-Adenosyl-L-methionine <=> Coniferyl aldehyde + S-Adenosyl-L-homocysteine (R06574, EC 2.1.1.68). Catalysed by caffeic acid 3-O-methyltransferase / acetylserotonin O-methyltransferase / flavone 3'-O-methyltransferase: 101765311.
Coniferyl aldehyde => Ferulate. Coniferyl aldehyde + H2O + NAD+ <=> Ferulate + NADH + H+ (R05700, EC 1.2.1.68). Catalysed by coniferyl-aldehyde dehydrogenase: 101782962, 101753824, 101786865.
Ferulate => Feruloyl-CoA. ATP + Ferulate + CoA <=> AMP + Diphosphate + Feruloyl-CoA (R02194, EC 6.2.1.12). Catalysed by 4-coumarate--CoA ligase: 101762300, 101764384, 101769243, 101766826, 101776259, 101770138, 101775054, 101781746, 101757683, 101776596, 101769729, 101781346, 101780161, 101773471, 101776033, 101774168.
5-Hydroxyferuloyl-CoA => 5-Hydroxyconiferaldehyde. 5-Hydroxyferuloyl-CoA + NADPH + H+ <=> 5-Hydroxyconiferaldehyde + CoA + NADP+ (R06569, EC 1.2.1.44). Catalysed by cinnamoyl-CoA reductase: 101755442, 101785020, 101756000, 101756805, 101757221, 101761894, 101784783, 101763396, 101779528.
5-Hydroxyconiferaldehyde => 5-Hydroxyconiferyl alcohol. 5-Hydroxyconiferaldehyde + NADPH + H+ <=> 5-Hydroxyconiferyl alcohol + NADP+ (R06570, EC 1.1.1.195). Catalysed by cinnamyl-alcohol dehydrogenase: 101781334, 101769241, 101774322, 101776008, 101786111, 101782190, 101774546, 101758441, 101756145, 101756551, 101757369.
5-Hydroxyferuloyl-CoA => Sinapoyl-CoA. 5-Hydroxyferuloyl-CoA + S-Adenosyl-L-methionine <=> Sinapoyl-CoA + S-Adenosyl-L-homocysteine (R06578, EC 2.1.1.104). Catalysed by caffeoyl-CoA O-methyltransferase: 101780609.
Sinapoyl-CoA => Sinapoyl aldehyde. Sinapoyl aldehyde + CoA + NADP+ <=> Sinapoyl-CoA + NADPH + H+ (R02220, EC 1.2.1.44). Catalysed by cinnamoyl-CoA reductase: 101755442, 101785020, 101756000, 101756805, 101757221, 101761894, 101784783, 101763396, 101779528.
Sinapoyl aldehyde => Sinapate. Sinapoyl aldehyde + NAD+ + H2O <=> Sinapate + NADH + H+ (R07441, EC 1.2.1.68). Catalysed by coniferyl-aldehyde dehydrogenase: 101782962, 101753824, 101786865.
Sinapate => Sinapoyl-CoA. ATP + Sinapate + CoA <=> AMP + Diphosphate + Sinapoyl-CoA (R02221, EC 6.2.1.12). Catalysed by 4-coumarate--CoA ligase: 101762300, 101764384, 101769243, 101766826, 101776259, 101770138, 101775054, 101781746, 101757683, 101776596, 101769729, 101781346, 101780161, 101773471, 101776033, 101774168.
Sinapoyl aldehyde => Sinapate. Sinapoyl aldehyde + NADP+ + H2O <=> Sinapate + NADPH + H+ (R07442, EC 1.2.1.68). Catalysed by coniferyl-aldehyde dehydrogenase: 101782962, 101753824, 101786865.
Ferulate => 5-Hydroxyferulic acid. Ferulate + NADPH + H+ + Oxygen <=> 5-Hydroxyferulic acid + NADP+ + H2O (R07440, EC 1.14.13.-). Catalysed by ferulate-5-hydroxylase: 101770139.
5-Hydroxyferulic acid => Sinapate. S-Adenosyl-L-methionine + 5-Hydroxyferulic acid <=> S-Adenosyl-L-homocysteine + Sinapate (R02379, EC 2.1.1.68). Catalysed by caffeic acid 3-O-methyltransferase / acetylserotonin O-methyltransferase / flavone 3'-O-methyltransferase: 101765311.
5-Hydroxyferulic acid => 5-Hydroxyferuloyl-CoA. 5-Hydroxyferulic acid + CoA + ATP <=> 5-Hydroxyferuloyl-CoA + AMP + Diphosphate (R06583, EC 6.2.1.12). Catalysed by 4-coumarate--CoA ligase: 101762300, 101764384, 101769243, 101766826, 101776259, 101770138, 101775054, 101781746, 101757683, 101776596, 101769729, 101781346, 101780161, 101773471, 101776033, 101774168.
Coniferyl aldehyde => Ferulate. Coniferyl aldehyde + H2O + NADP+ <=> Ferulate + NADPH + H+ (R05701, EC 1.2.1.68). Catalysed by coniferyl-aldehyde dehydrogenase: 101782962, 101753824, 101786865.
Caffeate => Caffeoyl-CoA. ATP + Caffeate + CoA <=> AMP + Diphosphate + Caffeoyl-CoA (R01943, EC 6.2.1.12). Catalysed by 4-coumarate--CoA ligase: 101762300, 101764384, 101769243, 101766826, 101776259, 101770138, 101775054, 101781746, 101757683, 101776596, 101769729, 101781346, 101780161, 101773471, 101776033, 101774168.
Caffeate => Ferulate. S-Adenosyl-L-methionine + Caffeate <=> S-Adenosyl-L-homocysteine + Ferulate (R03366, EC 2.1.1.68). Catalysed by caffeic acid 3-O-methyltransferase / acetylserotonin O-methyltransferase / flavone 3'-O-methyltransferase: 101765311.
4-Coumaryl alcohol <=> p-Hydroxyphenyl lignin (R04007, EC 1.11.1.7). Catalysed by peroxidase: 101758277, 101779763, 101760193, 101768840, 101766856, 101765346, 101766030, 101786185, 101760583, 101779806, 101757067, 101783109, 101757720, 101758359, 101763748, 101764555, 101756531, 101758680, 101760480, 101778334, 101758209, 101779898, 101780714, 101759739, 101786325, 101786716, 101783171, 101782224, 101775750, 101758864, 101759264, 101759673, 101760077, 101765212, 101765618, 101759025, 101763346, 101764149, 101776457, 101779481, 101759894, 101774598, 101774991, 101775401, 101775807, 101775549, 101775962, 101776368, 101757317, 101761528, 101771903, 101753704, 101761446, 101778311, 101770542, 101770951, 101771343, 101772496, 101776301, 101779151, 101763208, 101763613, 101764017, 101764825, 111255652, 101757149, 101757536, 101780248, 101780647, 101766751, 101782290, 101775109, 101775512, 101775928, 101776333, 101757192, 101785533, 101753695, 101776237, 101777887, 101778284, 101772567, 101781049, 101782279, 101757315, 101777590, 101778009, 101778405, 101778806, 101765161, 101773534, 101786070, 101774929, 101776191, 101763258, 101763664, 101753387, 101753799, 101754194, 101755294, 101755700, 101756102, 101756505, 101757113, 101754543, 101755352, 101778697, 101779463, 101782535, 101782429, 101771235, 101759461, 101783234, 101783643, 101763937, 101764346, 101764750, 101764963, 101763195, 101782497, 101764788, 101757945, 101757689, 101765668, 101766082, 101766490, 101767314, 101779210, 101775003, 101755213, 101769975, 101754287, 101756919, 101776354, 101785869, 101769201, 101764064, 101756652, 111255817, 101758456, 111256430, 111257863; peroxiredoxin 6: 101757638.
5-O-Caffeoylshikimic acid => Caffeate. 5-O-Caffeoylshikimic acid + H2O <=> Caffeate + Shikimate (R10701, EC 3.1.1.-). Catalysed by caffeoylshikimate esterase: 101771318, 101784571, 101779250, 101779820, 101782364, 101756363, 101766943, 101784306, 101767103, 101777309.

[Compounds on the reference map, across all species]
L-Phenylalanine; L-Tyrosine; p-Coumaroyl-CoA; Spermidine; Caffeoyl-CoA; Feruloyl-CoA; Sinapoyl-CoA; trans-Cinnamate; Sinapate; Cinnamoyl-CoA; Coniferyl alcohol; Coniferin; 4-Coumarate; Chlorogenate; Cinnamaldehyde; Sinapine; 1-O-Sinapoyl-beta-D-glucose; Caffeate; Ferulate; Syringin; Sinapyl alcohol; 4-Coumaryl alcohol; Coniferyl aldehyde; Sinapoyl malate; 4-Coumaroylshikimate; 3-(2-Carboxyethenyl)-cis,cis-muconate; 4-Hydroxycinnamyl aldehyde; Sinapoyl aldehyde; 5-Hydroxyferulic acid; 4-Hydroxystyrene; 4-Hydroxycinnamyl alcohol 4-D-glucoside; 4-Vinylcatechol; Anethole; 5-O-Caffeoylshikimic acid; Estragole; Eugenol; Methyleugenol; Isoeugenol; Methylisoeugenol; Caffeic aldehyde; 5-Hydroxyferuloyl-CoA; 5-Hydroxyconiferaldehyde; 5-Hydroxyconiferyl alcohol; Caffeyl alcohol; p-Coumaroyl quinic acid; p-Hydroxyphenyl lignin; Guaiacyl lignin; Syringyl lignin; 5-Hydroxy-guaiacyl lignin; Chavicol; N1,N5,N10-Tricoumaroyl spermidine; N1,N5,N10-Tricaffeoyl spermidine; N1,N5,N10-Triferuloyl spermidine; N1,N5,N10-Tri(hydroxyferuloyl) spermidine; N1,N5-Di(hydroxyferuloyl)-N10-sinapoyl spermidine; Coniferyl acetate; Isochavicol; Coumaryl acetate

This pathway is Phenylpropanoid biosynthesis - Setaria italica (foxtail millet).
KEGG pathway sita00940
Class: Metabolism > Biosynthesis of other secondary metabolites

Phenylpropanoids are a group of plant secondary metabolites derived from phenylalanine and having a wide variety of functions both as structural and signaling molecules. Phenylalanine is first converted to cinnamic acid by deamination. It is followed by hydroxylation and frequent methylation to generate coumaric acid and other acids with a phenylpropane (C6-C3) unit. Reduction of the CoA-activated carboxyl groups of these acids results in the corresponding aldehydes and alcohols. The alcohols are called monolignols, the starting compounds for biosynthesis of lignin.

[Modules complete in this genome]
Flavanone biosynthesis, phenylalanine => naringenin (M00137)
Monolignol biosynthesis, phenylalanine/tyrosine => monolignol (M00039)

[Related pathways]
Ubiquinone and other terpenoid-quinone biosynthesis; Phenylalanine, tyrosine and tryptophan biosynthesis; Flavonoid biosynthesis; Stilbenoid, diarylheptanoid and gingerol biosynthesis
